CTP biosynthesis via salvage pathway in Paenibacillus yonginensis

Class: Pyrimidine metabolism. Proteins placed by automatic annotation (unreviewed entries).

Sub-pathway: CTP from cytidine
Step 1 of 3: uridine/cytidine kinase (EC 2.7.1.48). Genes: udk (AWM70_17890, A0A1B1N459)
  cytidine + ATP = CMP + ADP + H(+) [RHEA:24674]
  uridine + ATP = UMP + ADP + H(+) [RHEA:16825]
